RNA biosynthesis > RNA polymerase III-dependent transcription > TFIIIc transcription factor complex
Lonicera japonica, MapMan bin assignment (PLAZA 5.0)

Identifier: 15.4.4
Parent bin: RNA biosynthesis > RNA polymerase III-dependent transcription
Child terms with annotated genes: RNA biosynthesis > RNA polymerase III-dependent transcription > TFIIIc transcription factor complex > component TFC1/Tau95 (1); RNA biosynthesis > RNA polymerase III-dependent transcription > TFIIIc transcription factor complex > component TFC2/YY1 (1); RNA biosynthesis > RNA polymerase III-dependent transcription > TFIIIc transcription factor complex > promotor-binding component TFC3 (2); RNA biosynthesis > RNA polymerase III-dependent transcription > TFIIIc transcription factor complex > component TFC4/Tau131 (3)

RNA biosynthesis > RNA polymerase III-dependent transcription > TFIIIc transcription factor complex > component TFC1/Tau95 (1):
Lj4C178G3

RNA biosynthesis > RNA polymerase III-dependent transcription > TFIIIc transcription factor complex > component TFC2/YY1 (1):
Lj9A301T38

RNA biosynthesis > RNA polymerase III-dependent transcription > TFIIIc transcription factor complex > promotor-binding component TFC3 (2):
Lj5C38T4, Lj7C292T8

RNA biosynthesis > RNA polymerase III-dependent transcription > TFIIIc transcription factor complex > component TFC4/Tau131 (3):
- Lj9A422T76
- Lj9C162G1
- Lj9C173G0
